Pathway: Tyrosine metabolism - Lonchura striata (white-rumped munia)
KEGG pathway lsr00350
Organism: Lonchura striata (white-rumped munia) (Eukaryotes > Animals > Birds > Passeriformes)
Derived from the reference map by orthology, which does not show that the pathway is active here.
Class: Metabolism > Amino acid metabolism

## Catecholamine biosynthesis, tyrosine => dopamine => noradrenaline => adrenaline (module M00042, complete in this genome)
1. L-Tyrosine => 3,4-Dihydroxy-L-phenylalanine. L-Tyrosine + Oxygen <=> 3,4-Dihydroxy-L-phenylalanine + H2O (R00731, EC 1.14.18.1). Catalysed by tyrosinase: TYR (110478390). Alternatively: Tetrahydrobiopterin + L-Tyrosine + Oxygen <=> 3,4-Dihydroxy-L-phenylalanine + Dihydrobiopterin + H2O (R01815, EC 1.14.16.2). Catalysed by tyrosine 3-monooxygenase: TH (110468651), 110473828.
2. 3,4-Dihydroxy-L-phenylalanine => Dopamine. 3,4-Dihydroxy-L-phenylalanine <=> Dopamine + CO2 (R02080, EC 4.1.1.28). Catalysed by aromatic-L-amino-acid/L-tryptophan decarboxylase: DDC (110479536).
3. Dopamine => L-Noradrenaline. Dopamine + 2 Ascorbate + Oxygen <=> L-Noradrenaline + 2 Monodehydroascorbate + H2O (R02535, EC 1.14.17.1). Catalysed by dopamine beta-monooxygenase: DBH (110477727).
4. L-Noradrenaline => L-Adrenaline. S-Adenosyl-L-methionine + L-Noradrenaline <=> S-Adenosyl-L-homocysteine + L-Adrenaline (R02533, EC 2.1.1.28). Catalysed by phenylethanolamine N-methyltransferase: PNMT (110471932).

## Tyrosine degradation, tyrosine => homogentisate (module M00044, complete in this genome)
1. L-Tyrosine <=> 3-(4-Hydroxyphenyl)pyruvate. L-Tyrosine + 2-Oxoglutarate <=> 3-(4-Hydroxyphenyl)pyruvate + L-Glutamate (R00734, EC 2.6.1.1, 2.6.1.5). Catalysed by tyrosine aminotransferase: TAT (110468752); aspartate aminotransferase, cytoplasmic: GOT1 (110473684); aspartate aminotransferase, mitochondrial: GOT2 (110476281).
2. 3-(4-Hydroxyphenyl)pyruvate => Homogentisate. 3-(4-Hydroxyphenyl)pyruvate + Oxygen <=> Homogentisate + CO2 (R02521, EC 1.13.11.27). Catalysed by 4-hydroxyphenylpyruvate dioxygenase: HPD (110471749).
3. Homogentisate => 4-Maleylacetoacetate. Homogentisate + Oxygen <=> 4-Maleylacetoacetate (R02519, EC 1.13.11.5). Catalysed by homogentisate 1,2-dioxygenase: HGD (110480770).
4. 4-Maleylacetoacetate <=> 4-Fumarylacetoacetate (R03181, EC 5.2.1.2). Catalysed by maleylacetoacetate isomerase: GSTZ1 (110477247).
5. 4-Fumarylacetoacetate => Acetoacetate + Fumarate. Acetoacetate + Fumarate <=> 4-Fumarylacetoacetate + H2O (R01364, EC 3.7.1.2). Catalysed by fumarylacetoacetase: FAH (110474290).

## Thyroid hormone biosynthesis, tyrosine => triiodothyronine/thyroxine (module M00043, complete in this genome)
1. L-Tyrosine => 3-Iodo-L-tyrosine. Hydroiodic acid + 3-Iodo-L-tyrosine <=> Iodine + L-Tyrosine (R03539, EC 1.11.1.8). Catalysed by thyroid peroxidase: TPO (110482186).
2. 3-Iodo-L-tyrosine => 3,5-Diiodo-L-tyrosine. Hydroiodic acid + 3,5-Diiodo-L-tyrosine <=> 3-Iodo-L-tyrosine + Iodine (R03973, EC 1.11.1.8). Catalysed by thyroid peroxidase: TPO.
3. 3,5-Diiodo-L-tyrosine => Triiodothyronine. 3-Iodo-L-tyrosine + 3,5-Diiodo-L-tyrosine + Hydrogen peroxide <=> Triiodothyronine + Dehydroalanine + 2 H2O (R03953, EC 1.11.1.8). Catalysed by thyroid peroxidase: TPO.
4. From the product of step 2: 3,5-Diiodo-L-tyrosine => Thyroxine. 2 3,5-Diiodo-L-tyrosine + Hydrogen peroxide <=> Thyroxine + Dehydroalanine + 2 H2O (R03208, EC 1.11.1.8). Catalysed by thyroid peroxidase: TPO.

## Further reactions
* 3,4-Dihydroxyphenylacetaldehyde => 3,4-Dihydroxyphenylacetate. 3,4-Dihydroxyphenylacetaldehyde + NAD+ + H2O <=> 3,4-Dihydroxyphenylacetate + NADH + H+ (R03300, EC 1.2.1.5). Catalysed by aldehyde dehydrogenase (NAD(P)+): 110485004.
* 3,4-Dihydroxyphenylacetate => Homovanillate. S-Adenosyl-L-methionine + 3,4-Dihydroxyphenylacetate <=> S-Adenosyl-L-homocysteine + Homovanillate (R03304, EC 2.1.1.6). Catalysed by catechol O-methyltransferase: 110473115, COMT (110478096).
* 3,4-Dihydroxyphenylacetaldehyde => 3,4-Dihydroxyphenylacetate. 3,4-Dihydroxyphenylacetaldehyde + NADP+ + H2O <=> 3,4-Dihydroxyphenylacetate + NADPH + H+ (R03302, EC 1.2.1.5). Catalysed by aldehyde dehydrogenase (NAD(P)+): 110485004.
* L-Dopachrome <=> 5,6-Dihydroxyindole-2-carboxylate (R03673, EC 5.3.3.12). Catalysed by dopachrome tautomerase: DCT (110470581).
* 5,6-Dihydroxyindole-2-carboxylate => 5,6-Indolequinone-2-carboxylic acid. 2 5,6-Dihydroxyindole-2-carboxylate + Oxygen <=> 2 5,6-Indolequinone-2-carboxylic acid + 2 H2O (R08965, EC 1.14.18.-). Catalysed by tyrosinase-related protein 1: TYRP1 (110468040).
* 5,6-Dihydroxyindole => Indole-5,6-quinone. 2 5,6-Dihydroxyindole + Oxygen <=> 2 Indole-5,6-quinone + 2 H2O (R04884, EC 1.14.18.1). Catalysed by tyrosinase: TYR.
* L-Tyrosine => Tyramine. L-Tyrosine <=> Tyramine + CO2 (R00736, EC 4.1.1.28). Catalysed by aromatic-L-amino-acid/L-tryptophan decarboxylase: DDC.
* Tyramine => 4-Hydroxyphenylacetaldehyde. Tyramine + H2O + Oxygen <=> 4-Hydroxyphenylacetaldehyde + Ammonia + Hydrogen peroxide (R02382, EC 1.4.3.21, 1.4.3.4). Catalysed by monoamine oxidase: 110474872, MAOB (110474874); primary-amine oxidase: 110471837.
* 4-Hydroxyphenylacetaldehyde <=> 4-Hydroxyphenylacetate. 4-Hydroxyphenylacetaldehyde + NAD+ + H2O <=> 4-Hydroxyphenylacetate + NADH + H+ (R02695, EC 1.2.1.5). Catalysed by aldehyde dehydrogenase (NAD(P)+): 110485004.
* 3-Fumarylpyruvate => Pyruvate + Fumarate. 3-Fumarylpyruvate + H2O <=> Fumarate + Pyruvate (R01085, EC 3.7.1.5). Catalysed by acylpyruvate hydrolase: FAHD1 (110479987).
* Gentisate aldehyde => 2,5-Dihydroxybenzoate. 2,5-Dihydroxybenzoate + Hydrogen peroxide <=> Gentisate aldehyde + Oxygen + H2O (R02657, EC 1.2.3.1). Catalysed by aldehyde oxidase: AOX1 (110484579).
* 4-Hydroxyphenylacetaldehyde <=> 4-Hydroxyphenylacetate. 4-Hydroxyphenylacetaldehyde + NADP+ + H2O <=> 4-Hydroxyphenylacetate + NADPH + H+ (R02697, EC 1.2.1.5). Catalysed by aldehyde dehydrogenase (NAD(P)+): 110485004.
* L-Tyrosine => Dopaquinone. 3,4-Dihydroxy-L-phenylalanine + L-Tyrosine + Oxygen <=> Dopaquinone + 3,4-Dihydroxy-L-phenylalanine + H2O (R02078, EC 1.14.18.1). Catalysed by tyrosinase: TYR.
* 3-(4-Hydroxyphenyl)pyruvate <=> 2-Hydroxy-3-(4-hydroxyphenyl)propenoate (R03342, EC 5.3.2.1). Catalysed by phenylpyruvate tautomerase: MIF (110481382).
* Dopamine => 3,4-Dihydroxyphenylacetaldehyde. Dopamine + H2O + Oxygen <=> 3,4-Dihydroxyphenylacetaldehyde + Ammonia + Hydrogen peroxide (R04300, EC 1.4.3.21, 1.4.3.4). Catalysed by monoamine oxidase: 110474872, MAOB; primary-amine oxidase: 110471837.
* Dopamine => 3-Methoxytyramine. S-Adenosyl-L-methionine + Dopamine <=> S-Adenosyl-L-homocysteine + 3-Methoxytyramine (R04301, EC 2.1.1.6). Catalysed by catechol O-methyltransferase: 110473115, COMT.
* 3-Methoxytyramine => 3-Methoxy-4-hydroxyphenylacetaldehyde. 3-Methoxytyramine + H2O + Oxygen <=> 3-Methoxy-4-hydroxyphenylacetaldehyde + Hydrogen peroxide + Ammonia (R04890, EC 1.4.3.4). Catalysed by monoamine oxidase: 110474872, MAOB.
* 3-Methoxy-4-hydroxyphenylacetaldehyde => Homovanillate. 3-Methoxy-4-hydroxyphenylacetaldehyde + NAD+ + H2O <=> Homovanillate + NADH + H+ (R04888, EC 1.2.1.5). Catalysed by aldehyde dehydrogenase (NAD(P)+): 110485004.
* 3-Methoxy-4-hydroxyphenylacetaldehyde => Homovanillate. 3-Methoxy-4-hydroxyphenylacetaldehyde + NADP+ + H2O <=> Homovanillate + NADPH + H+ (R04889, EC 1.2.1.5). Catalysed by aldehyde dehydrogenase (NAD(P)+): 110485004.
* L-Noradrenaline => 3,4-Dihydroxymandelaldehyde. L-Noradrenaline + H2O + Oxygen <=> 3,4-Dihydroxymandelaldehyde + Ammonia + Hydrogen peroxide (R02532, EC 1.4.3.4). Catalysed by monoamine oxidase: 110474872, MAOB.
* 3,4-Dihydroxymandelaldehyde <=> 3,4-Dihydroxymandelate. 3,4-Dihydroxymandelaldehyde + NAD+ + H2O <=> 3,4-Dihydroxymandelate + NADH + H+ (R04882, EC 1.2.1.5). Catalysed by aldehyde dehydrogenase (NAD(P)+): 110485004.
* 3,4-Dihydroxymandelate <=> 3-Methoxy-4-hydroxymandelate. S-Adenosyl-L-methionine + 3,4-Dihydroxymandelate <=> S-Adenosyl-L-homocysteine + 3-Methoxy-4-hydroxymandelate (R04887, EC 2.1.1.6). Catalysed by catechol O-methyltransferase: 110473115, COMT.
* 3,4-Dihydroxymandelaldehyde <=> 3,4-Dihydroxymandelate. 3,4-Dihydroxymandelaldehyde + NADP+ + H2O <=> 3,4-Dihydroxymandelate + NADPH + H+ (R04883, EC 1.2.1.5). Catalysed by aldehyde dehydrogenase (NAD(P)+): 110485004.
* L-Noradrenaline => L-Normetanephrine. S-Adenosyl-L-methionine + L-Noradrenaline <=> S-Adenosyl-L-homocysteine + L-Normetanephrine (R02534, EC 2.1.1.6). Catalysed by catechol O-methyltransferase: 110473115, COMT.
* L-Normetanephrine => 3-Methoxy-4-hydroxyphenylglycolaldehyde. L-Normetanephrine + H2O + Oxygen <=> 3-Methoxy-4-hydroxyphenylglycolaldehyde + Ammonia + Hydrogen peroxide (R04893, EC 1.4.3.4). Catalysed by monoamine oxidase: 110474872, MAOB.
* 3-Methoxy-4-hydroxyphenylglycolaldehyde => 3-Methoxy-4-hydroxymandelate. 3-Methoxy-4-hydroxyphenylglycolaldehyde + NAD+ + H2O <=> 3-Methoxy-4-hydroxymandelate + NADH + H+ (R04891, EC 1.2.1.5). Catalysed by aldehyde dehydrogenase (NAD(P)+): 110485004.
* 3-Methoxy-4-hydroxyphenylglycolaldehyde => 3-Methoxy-4-hydroxymandelate. 3-Methoxy-4-hydroxyphenylglycolaldehyde + NADP+ + H2O <=> 3-Methoxy-4-hydroxymandelate + NADPH + H+ (R04892, EC 1.2.1.5). Catalysed by aldehyde dehydrogenase (NAD(P)+): 110485004.
* L-Adrenaline => 3,4-Dihydroxymandelaldehyde. L-Adrenaline + H2O + Oxygen <=> 3,4-Dihydroxymandelaldehyde + Methylamine + Hydrogen peroxide (R02919, EC 1.4.3.4). Catalysed by monoamine oxidase: 110474872, MAOB.
* L-Adrenaline => L-Metanephrine. S-Adenosyl-L-methionine + L-Adrenaline <=> S-Adenosyl-L-homocysteine + L-Metanephrine (R02920, EC 2.1.1.6). Catalysed by catechol O-methyltransferase: 110473115, COMT.
* L-Metanephrine => 3-Methoxy-4-hydroxyphenylglycolaldehyde. L-Metanephrine + H2O + Oxygen <=> 3-Methoxy-4-hydroxyphenylglycolaldehyde + Hydrogen peroxide + Methylamine (R04894, EC 1.4.3.4). Catalysed by monoamine oxidase: 110474872, MAOB.
* 3,4-Dihydroxyphenylethyleneglycol <=> 3,4-Dihydroxymandelaldehyde. 3,4-Dihydroxyphenylethyleneglycol + NAD+ <=> 3,4-Dihydroxymandelaldehyde + NADH + H+ (R04880, EC 1.1.1.1). Catalysed by S-(hydroxymethyl)glutathione dehydrogenase / alcohol dehydrogenase: 110481579; alcohol dehydrogenase 1/7: 110481578, 110481580.
* 3,4-Dihydroxyphenylethyleneglycol => 3-Methoxy-4-hydroxyphenylethyleneglycol. S-Adenosyl-L-methionine + 3,4-Dihydroxyphenylethyleneglycol <=> S-Adenosyl-L-homocysteine + 3-Methoxy-4-hydroxyphenylethyleneglycol (R04881, EC 2.1.1.6). Catalysed by catechol O-methyltransferase: 110473115, COMT.

## Compounds on the reference map, across all species
Pyruvate; Succinate; L-Tyrosine; Fumarate; Phenol; Acetoacetate; Succinate semialdehyde; 3,4-Dihydroxy-L-phenylalanine; Tyramine; Hydroquinone; Homogentisate; L-Noradrenaline; 2,5-Dihydroxybenzoate; 4-Hydroxyphenylacetate; L-Adrenaline; 4-Coumarate; Dopaquinone; 4-Maleylacetoacetate; 3,5-Diiodo-L-tyrosine; 4-Fumarylacetoacetate; 3,4-Dihydroxyphenylacetate; 3-(4-Hydroxyphenyl)pyruvate; Maleic acid; L-Dopachrome; Thyroxine; Rosmarinate; Maleylpyruvate; N-Methyltyramine; Triiodothyronine; 3-Fumarylpyruvate; 3-Iodo-L-tyrosine; 2-Oxohept-3-enedioate; 4-Chlorophenylacetate; Dopamine; 4-Hydroxyphenylacetaldehyde; (R)-3-(4-Hydroxyphenyl)lactate; 3,4-Dihydroxyphenylacetaldehyde; 3-(3,4-Dihydroxyphenyl)pyruvate; 5-Carboxy-2-oxohept-3-enedioate; 5,6-Dihydroxyindole-2-carboxylate; 5-Carboxymethyl-2-hydroxymuconate; 3-Amino-3-(4-hydroxyphenyl)propanoate; 2-Hydroxy-5-carboxymethylmuconate semialdehyde; 4-(L-Alanin-3-yl)-2-hydroxy-cis,cis-muconate 6-semialdehyde; 5-(L-Alanin-3-yl)-2-hydroxy-cis,cis-muconate 6-semialdehyde; 4-Hydroxyphenylacetyl-CoA; 2-Hydroxy-3-(4-hydroxyphenyl)propenoate; 3,4-Dihydroxyphenylethyleneglycol; 3,4-Dihydroxymandelaldehyde; 5,6-Dihydroxyindole; Indole-5,6-quinone; 3,4-Dihydroxymandelate; 3-Methoxy-4-hydroxyphenylacetaldehyde; Homovanillate; 3-Methoxy-4-hydroxyphenylglycolaldehyde; 3-Methoxy-4-hydroxymandelate; Gentisate aldehyde; 3-Methoxytyramine; L-Metanephrine; L-Normetanephrine; 3-Hydroxyphenylacetate; 3-Methoxy-4-hydroxyphenylethyleneglycol; 4-Hydroxyphenylacetylglutamic acid; p-Hydroxyphenylacetylglycine; 2-Hydroxyhepta-2,4-dienedioate; 2-Carboxy-2,3-dihydro-5,6-dihydroxyindole; 4-Hydroxyphenylethanol; Salidroside; Stizolobate; Stizolobinate; Hordenine; 2,4-Dihydroxyhept-2-enedioate; 3,4-Dihydroxyphenylpropanoate; Cysteinyldopa; Phaeomelanin; Eumelanin; 5,6-Indolequinone-2-carboxylic acid; (R)-3-(3,4-Dihydroxyphenyl)lactate

## Modules complete in this genome
* Thyroid hormone biosynthesis, tyrosine => triiodothyronine/thyroxine (M00043)
* Catecholamine biosynthesis, tyrosine => dopamine => noradrenaline => adrenaline (M00042)
* Tyrosine degradation, tyrosine => homogentisate (M00044)

## Related pathways
* Citrate cycle (TCA cycle); Phenylalanine metabolism; Phenylalanine, tyrosine and tryptophan biosynthesis; Pyruvate metabolism; Butanoate metabolism
